Pathway: Pyrimidine metabolism - Candidatus Minimicrobia naudis
KEGG pathway mnd00240
Organism: Candidatus Minimicrobia naudis (Prokaryotes > Bacteria > Bacteria incertae sedis > Minimicrobia)
Derived from the reference map by orthology, which does not show that the pathway is active here.
Only part of this genome's gene assignments is listed here.
Class: Metabolism > Nucleotide metabolism

## Reactions
- dTMP => dTDP. ATP + dTMP <=> ADP + dTDP (R02094, EC 2.7.4.9). Catalysed by dTMP kinase: tmk (KOY48_03135).
- dUMP => dUDP. ATP + dUMP <=> ADP + dUDP (R02098, EC 2.7.4.9). Catalysed by dTMP kinase: tmk.
